Pathway: Taurine and hypotaurine metabolism - Streptococcus equinus
KEGG pathway seqi00430
Organism: Streptococcus equinus (Prokaryotes > Bacteria > Bacilli > Streptococcus)
The steps and any description are KEGG's general ones. This genome's genes are matched to them by orthology.
Only part of this genome's gene assignments is listed here.
Class: Metabolism > Metabolism of other amino acids

## Phosphate acetyltransferase-acetate kinase pathway, acetyl-CoA => acetate (module M00579, complete in this genome)
Step 1: Acetyl-CoA <=> Acetyl phosphate. Acetyl-CoA + Orthophosphate <=> CoA + Acetyl phosphate (R00230, EC 2.3.1.8). Catalysed by phosphate acetyltransferase: pta (A6J79_10080).
Step 2: Acetyl phosphate <=> Acetate. ATP + Acetate <=> ADP + Acetyl phosphate (R00315, EC 2.7.2.1). Catalysed by acetate kinase: A6J79_02200.

## Further reactions
- L-Alanine <=> Pyruvate. L-Alanine + NAD+ + H2O <=> Pyruvate + Ammonia + NADH + H+ (R00396, EC 1.4.1.1). Catalysed by alanine dehydrogenase: ald (A6J79_05715).

## Modules complete in this genome
- Phosphate acetyltransferase-acetate kinase pathway, acetyl-CoA => acetate (M00579)
